# Viral carcinogenesis - Saimiri boliviensis boliviensis (Bolivian squirrel monkey)
KEGG pathway sbq05203
Organism: Saimiri boliviensis boliviensis (Bolivian squirrel monkey) (Eukaryotes > Animals > Mammals > Primates)
The steps and any description are KEGG's general ones. This genome's genes are matched to them by orthology.
Class: Human Diseases > Cancer: overview

There is a strong association between viruses and the development of human malignancies. We now know that at least six human viruses, Epstein-Barr virus (EBV), hepatitis B virus (HBV), hepatitis C virus (HCV), human papilloma virus (HPV), human T-cell lymphotropic virus (HTLV-1) and Kaposi's associated sarcoma virus (KSHV) contribute to 10-15% of the cancers worldwide. Via expression of many potent oncoproteins, these tumor viruses promote an aberrant cell-proliferation via modulating cellular cell-signaling pathways and escape from cellular defense system such as blocking apoptosis. Human tumor virus oncoproteins can also disrupt pathways that are necessary for the maintenance of the integrity of host cellular genome. Viruses that encode such activities can contribute to initiation as well as progression of human cancers.

Interactions and regulation (reference wiring, genes placed by orthology):
* MDM2 inhibits TP53.
* EP300/CREBBP inhibits TP53.
* PSMC1 inhibits RB1.

Genes:
* PKM (101027444): pyruvate kinase PKM isoform X1 [K00873; EC 2.7.1.40]
* PIK3CB (101027982): phosphatidylinositol 4,5-bisphosphate 3-kinase catalytic subunit beta isoform isoform X1 [K00922; EC 2.7.1.153]
* PIK3CA (101029768): phosphatidylinositol 4,5-bisphosphate 3-kinase catalytic subunit alpha isoform [K00922; EC 2.7.1.153]
* PIK3CD (101052779): phosphatidylinositol 4,5-bisphosphate 3-kinase catalytic subunit delta isoform isoform X1 [K00922; EC 2.7.1.153]
* CDK1 (101035782): cyclin-dependent kinase 1 isoform X1 [K02087; EC 2.7.11.22, 2.7.11.23]
* CDK4 (101040767): cyclin-dependent kinase 4 [K02089; EC 2.7.11.22]
* CDK6 (101040507): cyclin-dependent kinase 6 [K02091; EC 2.7.11.22]
* ATP6V0D1 (101028542): V-type proton ATPase subunit d 1 [K02146]
* ATP6V0D2 (101053174): V-type proton ATPase subunit d 2 [K02146]
* BAD (101049631): bcl2-associated agonist of cell death [K02158]
* BAX (101050177): apoptosis regulator BAX [K02159]
* CASP3 (101029697): caspase-3 isoform X1 [K02187; EC 3.4.22.56]
* CDK2 (101053477): cyclin-dependent kinase 2 [K02206; EC 2.7.11.22]
* CHEK1 (101044792): serine/threonine-protein kinase Chk1 [K02216; EC 2.7.11.1]
* POLB (101046175): DNA polymerase beta [K02330; EC 2.7.7.7, 4.2.99.-]
* NFKB1 (101035787): nuclear factor NF-kappa-B p105 subunit isoform X1 [K02580]
* PIK3R1 (101032496): phosphatidylinositol 3-kinase regulatory subunit alpha isoform X1 [K02649]
* PIK3R2 (101033359): phosphatidylinositol 3-kinase regulatory subunit beta [K02649]
* PIK3R3 (101050592): phosphatidylinositol 3-kinase regulatory subunit gamma isoform X1 [K02649]
* HRAS (101047663): GTPase HRas isoform X2 [K02833]
* PSMC1 (101050505): 26S protease regulatory subunit 4 [K03062]
* TBPL2 (101038765): TATA box-binding protein-like protein 2 [K03120]
* TBP (101040658): TATA-box-binding protein [K03120]
* TBPL1 (101046128): TATA box-binding protein-like protein 1 [K03120]
* GTF2A1L (101037537): TFIIA-alpha and beta-like factor isoform X1 [K03122]
* GTF2A1 (101038512): transcription initiation factor IIA subunit 1 [K03122]
* GTF2A2 (101047053): transcription initiation factor IIA subunit 2 [K03123]
* GTF2B (101049664): transcription initiation factor IIB [K03124]
* GTF2E1 (101048027): general transcription factor IIE subunit 1 [K03136]
* GTF2E2 (101044560): transcription initiation factor IIE subunit beta [K03137]
* GTF2H1 (101045909): general transcription factor IIH subunit 1 [K03141]
* 101052010: general transcription factor IIH subunit 2 [K03142]
* GTF2H3 (104652787): general transcription factor IIH subunit 3 isoform X1 [K03143]
* GTF2H4 (104650362): general transcription factor IIH subunit 4 [K03144]
* LTBR (101042344): lymphotoxin beta receptor TNFR superfamily member 3 [K03159]
* TRADD (101050794): tumor necrosis factor receptor type 1-associated DEATH domain protein isoform X1 [K03171]
* TRAF1 (101041198): TNF receptor-associated factor 1 [K03172]
* TRAF2 (101035434): TNF receptor-associated factor 2 [K03173; EC 2.3.2.27]
* TRAF3 (101043245): TNF receptor-associated factor 3 [K03174]
* CDC20 (101044216): cell division cycle protein 20 homolog isoform X1 [K03363]
* 101041621: F-box and leucine-rich repeat protein 1 (S-phase kinase-associated protein 2) [K03875]
* C3 (101044671): complement C3 [K03990]
* CCR3 (101054252): C-C chemokine receptor type 3 [K04178]
* CCR4 (101034328): C-C chemokine receptor type 4 [K04179]
* CCR5 (101029550): C-C chemokine receptor type 5 [K04180]
* CCR8 (101047374): C-C chemokine receptor type 8 isoform X1 [K04183]
* 101034152: cAMP-dependent protein kinase catalytic subunit gamma-like [K04345; EC 2.7.11.11]
* PRKACA (101036705): cAMP-dependent protein kinase catalytic subunit alpha isoform X1 [K04345; EC 2.7.11.11]
* PRKACG (101043989): cAMP-dependent protein kinase catalytic subunit gamma isoform X1 [K04345; EC 2.7.11.11]
* PRKACB (101047300): cAMP-dependent protein kinase catalytic subunit beta isoform X1 [K04345; EC 2.7.11.11]
* GRB2 (101038666): growth factor receptor-bound protein 2 [K04364]
* MAPK3 (101038546): mitogen-activated protein kinase 3 [K04371; EC 2.7.11.24]
* MAPK1 (101043202): mitogen-activated protein kinase 1 [K04371; EC 2.7.11.24]
* ATF4 (101034435): cyclic AMP-dependent transcription factor ATF-4 [K04374]
* SRF (101031422): serum response factor [K04378]
* RAC1 (101042808): ras-related C3 botulinum toxin substrate 1 [K04392]
* CDC42 (101050895): cell division control protein 42 homolog isoform X1 [K04393]
* CASP8 (101053601): caspase-8 isoform X1 [K04398; EC 3.4.22.61]
* MAPKAPK2 (101052249): MAP kinase-activated protein kinase 2 [K04443; EC 2.7.11.1]
* JUN (101043809): transcription factor AP-1 [K04448]
* ATF2 (101035834): cyclic AMP-dependent transcription factor ATF-2 isoform X1 [K04450]
* TP53 (101043647): cellular tumor antigen p53 [K04451]
* NFKB2 (101027608): nuclear factor NF-kappa-B p100 subunit [K04469]
* EP300 (101033803): histone acetyltransferase p300 [K04498; EC 2.3.1.48]
* CREBBP (101050224): CREB-binding protein isoform X1 [K04498; EC 2.3.1.48]
* CCND1 (101047858): G1/S-specific cyclin-D1 isoform X1 [K04503]
* RHOA (101052068): transforming protein RhoA [K04513]
* 104650592: ras-like GTP-binding protein O-RHO [K04513]
* RHOC (104652261): rho-related GTP-binding protein RhoC [K04513]
* RBL1 (101050771): retinoblastoma-like protein 1 [K04681]
* CDKN2B (101030939): cyclin-dependent kinase 4 inhibitor B [K04685]
* STAT3 (101049662): signal transducer and activator of transcription 3 [K04692]
* IRF9 (101051991): LOW QUALITY PROTEIN: interferon regulatory factor 9 [K04693]
* NFKBIA (101048714): NF-kappa-B inhibitor alpha [K04734]
* RELA (101035406): transcription factor p65 [K04735]
* IL6ST (101029979): interleukin-6 receptor subunit beta [K05060]
* IRF3 (101033122): interferon regulatory factor 3 isoform X1 [K05411]
* ACTN1 (101039348): alpha-actinin-1 isoform X2 [K05699]
* ACTN4 (101050047): alpha-actinin-4 isoform X1 [K05699]
* SRC (101051959): proto-oncogene tyrosine-protein kinase Src isoform X1 [K05704; EC 2.7.10.2]
* PXN (101054286): paxillin isoform X1 [K05760]
* GSN (101037349): gelsolin isoform X2 [K05768]
* SCIN (101043816): adseverin [K05768]
* LYN (101036887): tyrosine-protein kinase Lyn isoform X2 [K05854; EC 2.7.10.2]
* SYK (101031617): tyrosine-protein kinase SYK [K05855; EC 2.7.10.2]
* CREB1 (101034085): cyclic AMP-responsive element-binding protein 1 isoform X1 [K05870]
* RBPJ (101051066): recombining binding protein suppressor of hairless isoform X3 [K06053]
* RBPJL (101051431): recombining binding protein suppressor of hairless-like protein isoform X1 [K06053]
* KAT2B (101035750): histone acetyltransferase KAT2B [K06062; EC 2.3.1.48]
* KAT2A (101044914): histone acetyltransferase KAT2A [K06062; EC 2.3.1.48]
* SNW1 (101034383): SNW domain-containing protein 1 [K06063]
* 101051497: SNW domain-containing protein 1 [K06063]
* HDAC1 (101039964): histone deacetylase 1 [K06067; EC 3.5.1.98]
* HDAC2 (101041477): histone deacetylase 2 [K06067; EC 3.5.1.98]
* RB1 (101038309): retinoblastoma-associated protein [K06618]
* 101038444: cyclin-dependent kinase inhibitor 2A [K06621]
* CDKN1B (101030975): cyclin-dependent kinase inhibitor 1B [K06624]
* CDKN1A (101041919): cyclin-dependent kinase inhibitor 1 isoform X2 [K06625]
* CCNE2 (101036684): G1/S-specific cyclin-E2 [K06626]
* CCNE1 (101052282): G1/S-specific cyclin-E1 [K06626]
* CCNA1 (101040909): cyclin-A1 [K06627]
* CCNA2 (104652690): cyclin-A2 [K06627]
* YWHAE (101040886): 14-3-3 protein epsilon isoform X1 [K06630]
* MDM2 (101036938): E3 ubiquitin-protein ligase Mdm2 [K06643; EC 2.3.2.27]
* MAD1L1 (101035986): mitotic spindle assembly checkpoint protein MAD1 [K06679]
* 101032412: patr class I histocompatibility antigen, A-126 alpha chain-like isoform X1 [K06751]
* 101033054: class I histocompatibility antigen, Gogo-B*0103 alpha chain-like [K06751]
* 101040568: patr class I histocompatibility antigen, A-126 alpha chain-like isoform X1 [K06751]
* 101040674: patr class I histocompatibility antigen, A-2 alpha chain-like [K06751]
* 101040877: class I histocompatibility antigen, Gogo-C*0202 alpha chain-like isoform X1 [K06751]
* 101041111: patr class I histocompatibility antigen, A-2 alpha chain-like [K06751]
* 101042893: LOW QUALITY PROTEIN: saoe class I histocompatibility antigen, A alpha chain-like [K06751]
* 101043856: patr class I histocompatibility antigen, A-2 alpha chain-like [K06751]
* 101044935: LOW QUALITY PROTEIN: popy class I histocompatibility antigen, alpha chain E [K06751]
* 101046108: HLA class I histocompatibility antigen, B-27 alpha chain-like [K06751]
* 101050220: LOW QUALITY PROTEIN: saoe class I histocompatibility antigen, A alpha chain-like [K06751]
* 101050865: patr class I histocompatibility antigen, A-2 alpha chain-like [K06751]
* 104650390: class I histocompatibility antigen, B alpha chain-like [K06751]
* 104650398: putative HLA class I histocompatibility antigen, alpha chain H [K06751]
* IKBKG (101043425): NF-kappa-B essential modulator isoform X1 [K07210]
* KRAS (101047035): GTPase KRas isoform X1 [K07827]
* NRAS (101036877): GTPase NRas [K07828]
* RASA2 (101029341): ras GTPase-activating protein 2 isoform X1 [K08053]
* HPN (101040717): serine protease hepsin isoform X1 [K08665; EC 3.4.21.106]
* CREB5 (101054090): cyclic AMP-responsive element-binding protein 5 isoform X1 [K09047]
* CREB3L3 (101036473): cyclic AMP-responsive element-binding protein 3-like protein 3 isoform X1 [K09048]
* CREB3L4 (101041199): cyclic AMP-responsive element-binding protein 3-like protein 4 isoform X4 [K09048]
* CREB3L2 (101042795): cyclic AMP-responsive element-binding protein 3-like protein 2 isoform X1 [K09048]
* CREB3L1 (101044974): cyclic AMP-responsive element-binding protein 3-like protein 1 [K09048]
* CREB3 (101052885): cyclic AMP-responsive element-binding protein 3 [K09048]
* ATF6B (101047355): LOW QUALITY PROTEIN: cyclic AMP-dependent transcription factor ATF-6 beta [K09049]
* REL (101049844): proto-oncogene c-Rel [K09254]
* IRF7 (101034616): interferon regulatory factor 7 [K09447]
* DNAJA3 (101053218): DnaJ homolog subfamily A member 3 [K09504]
* TRAF5 (101031994): TNF receptor-associated factor 5 isoform X1 [K09849]
* PMAIP1 (101044364): phorbol-12-myristate-13-acetate-induced protein 1 [K10131]
* CCND2 (101049141): G1/S-specific cyclin-D2 [K10151]
* CCND3 (101047749): G1/S-specific cyclin-D3 isoform X1 [K10152]
* UBE3A (101050538): ubiquitin-protein ligase E3 A [K10587; EC 2.3.2.26]
* DDB1 (101047177): DNA damage-binding protein 1 [K10610]
* UBR4 (101039083): E3 ubiquitin-protein ligase UBR4 [K10691; EC 2.3.2.27]
* JAK1 (101031615): tyrosine-protein kinase JAK1 [K11217; EC 2.7.10.2]
* JAK3 (101034707): LOW QUALITY PROTEIN: tyrosine-protein kinase JAK3 [K11218; EC 2.7.10.2]
* 101049987: signal transducer and activator of transcription 5A [K11223]
* STAT5B (101043203): signal transducer and activator of transcription 5B isoform X1 [K11224]
* 101027728: histone H2B type 2-F [K11252]
* 101028178: histone H2B type 1-K [K11252]
* 101028338: uncharacterized protein LOC101028338 [K11252]
* 101028704: histone H2B type 1-J [K11252]
* 101029570: histone H2B type W-T [K11252]
* 101029773: histone H2B type 1-M-like [K11252]
* 101030101: histone H2B type 1-A [K11252]
* 101030103: histone H2B type 1 [K11252]
* 101037290: histone H2B type 3-B [K11252]
* 101037583: histone H2B type F-M [K11252]
* 101037620: histone H2B type 3-A [K11252]
* 101040244: histone H2B type 1-H [K11252]
* 101040570: histone H2B type 1-N [K11252]
* 101048322: histone H2B type 1 [K11252]
* 101049270: histone H2B type 1-like [K11252]
* 101053209: histone H2B type 1-B [K11252]
* 104649920: histone H2B type 2-E [K11252]
* 104650371: histone H2B type 1-H [K11252]
* 104651261: histone H2B type 1 [K11252]
* 104651689: late histone H2B.L4 [K11252]
* 101039500: histone H4 [K11254]
* 101039577: histone H4 [K11254]
* 101053501: histone H4 [K11254]
* HDAC3 (101030664): histone deacetylase 3 isoform X2 [K11404; EC 3.5.1.98]
* HDAC8 (101040990): histone deacetylase 8 isoform X1 [K11405; EC 3.5.1.98]
* HDAC4 (101036245): histone deacetylase 4 isoform X2 [K11406; EC 3.5.1.98]
* HDAC5 (101048948): histone deacetylase 5 [K11406; EC 3.5.1.98]
* HDAC6 (101053695): histone deacetylase 6 isoform X2 [K11407; EC 3.5.1.98]
* HDAC7 (101043404): histone deacetylase 7 [K11408; EC 3.5.1.98]
* HDAC9 (101053160): histone deacetylase 9 isoform X2 [K11409; EC 3.5.1.98]
* HDAC11 (101028689): histone deacetylase 11 isoform X1 [K11418; EC 3.5.1.98]
* DDX3X (101041803): ATP-dependent RNA helicase DDX3X isoform X1 [K11594; EC 5.6.2.7]
* CHD4 (101027835): chromodomain-helicase-DNA-binding protein 4 [K11643; EC 5.6.2.-]
* USP7 (101038759): ubiquitin carboxyl-terminal hydrolase 7 isoform X1 [K11838; EC 3.4.19.12]
* DLG1 (101032502): disks large homolog 1 isoform X2 [K12076]
* EGR2 (101032312): E3 SUMO-protein ligase EGR2 isoform X1 [K12496]
* EGR3 (101047091): early growth response protein 3 isoform X2 [K12497]
* HNRNPK (101051352): heterogeneous nuclear ribonucleoprotein K [K12886]
* BAK1 (101041291): bcl-2 homologous antagonist/killer [K14021]
* VDAC3 (101045138): voltage-dependent anion-selective channel protein 3 isoform X2 [K15041]
* VAC14 (101050506): vacuole morphology and inheritance protein 14 [K15305]
* RANBP1 (101037691): Ran-binding protein 1 [K15306]
* 101042250: Ran-binding protein 1 [K15306]
* 101052681: nuclear autoantigen Sp-100 isoform X1 [K15413]
* SND1 (101048788): staphylococcal nuclease domain-containing protein 1 [K15979]
* MRPS18B (101043641): small subunit ribosomal protein S18b, mitochondrial [K16174]
* SCRIB (101045554): protein scribble homolog [K16175]
* EIF2AK2 (101053943): interferon-induced, double-stranded RNA-activated protein kinase [K16195; EC 2.7.11.1]
* 101035668: 14-3-3 protein theta [K16197]
* YWHAQ (101042265): 14-3-3 protein theta [K16197]
* YWHAB (101046355): 14-3-3 protein beta/alpha [K16197]
* YWHAZ (101047958): 14-3-3 protein zeta/delta [K16197]
* YWHAG (101036879): 14-3-3 protein gamma [K16198]
* YWHAH (101042478): 14-3-3 protein eta [K16198]
* RBL2 (101038159): retinoblastoma-like protein 2 isoform X1 [K16332]
* HDAC10 (101040591): histone deacetylase 10 isoform X2 [K18671; EC 3.5.1.98]
